Organism: Dioscorea dumetorum
Source: MapMan bin assignment (PLAZA 5.0)

Genes assigned to this bin (4):
DDU256G0696, DDU419G0019, DDU524G0018, DDU898G0016

MapMan bin: Protein biosynthesis > ribosome biogenesis > large ribosomal subunit (LSU) > LSU proteome > component RPL10a
Identifier: 17.1.2.1.10
Parent bin: Protein biosynthesis > ribosome biogenesis > large ribosomal subunit (LSU) > LSU proteome
